Pyridoxine 5'-phosphate biosynthesis in Paenirhodobacter hankyongi

Class: Cofactor biosynthesis. Proteins placed by automatic annotation (unreviewed entries).

Sub-pathway: pyridoxine 5'-phosphate from D-erythrose 4-phosphate
Step 4 of 5: 4-hydroxythreonine-4-phosphate dehydrogenase (EC 1.1.1.262). Genes: pdxA (DYS74_03710, A0A421BTV9)
  4-(phosphooxy)-L-threonine + NAD(+) = 3-amino-2-oxopropyl phosphate + CO2 + NADH [RHEA:32275]
Step 5 of 5: pyridoxine 5'-phosphate synthase (EC 2.6.99.2). Genes: pdxJ (DYS74_12870, A0A421BM21)
  3-amino-2-oxopropyl phosphate + 1-deoxy-D-xylulose 5-phosphate = pyridoxine 5'-phosphate + phosphate + 2 H2O + H(+) [RHEA:15265]
